Bifidobacterium breve 689b: enzymatic reactions outside pathways, EC 6.1

Source: Bifidobacterium_breve_689b_PGDB

Reactions:
- a tRNAAsx + L-aspartate + ATP => an L-aspartyl-[tRNAAsx] + diphosphate + AMP (EC 6.1.1.23; 6.1.1.23-RXN)
   enzyme: Aspartate--tRNA(Asp/Asn) ligase, encoded by aspS (KFKCNJGC_01397)
- a tRNAsec + L-serine + ATP => an L-seryl-[tRNAsec] + diphosphate + AMP (EC 6.1.1.11; RXN0-2161)
   enzyme: Serine--tRNA ligase, encoded by serS (KFKCNJGC_01650)
